UMP biosynthesis via salvage pathway in Acidaminobacter hydrogenoformans DSM 2784

Class: Pyrimidine metabolism. Proteins placed by automatic annotation (unreviewed entries).

Sub-pathway: UMP from uracil
Step 1 of 1: uracil phosphoribosyltransferase (EC 2.4.2.9). Genes: upp (SAMN03080599_02358, A0A1G5S452)
  UMP + diphosphate = 5-phospho-alpha-D-ribose 1-diphosphate + uracil [RHEA:13017]

Sub-pathway: UMP from uridine
Step 1 of 1: uridine/cytidine kinase (EC 2.7.1.48). Genes: udk (SAMN03080599_02982, A0A1G5S5P9)
  cytidine + ATP = CMP + ADP + H(+) [RHEA:24674]
  uridine + ATP = UMP + ADP + H(+) [RHEA:16825]
